Pathway: Inositol phosphate metabolism - Kineobactrum salinum
KEGG pathway kim00562
Organism: Kineobactrum salinum (Prokaryotes > Bacteria > other Gammaproteobacteria > Kineobactrum)
Projected from a reference pathway through KEGG orthologs, so not all of it need apply to this organism.
Class: Metabolism > Carbohydrate metabolism

Reactions:
- 1D-myo-Inositol 3-phosphate => myo-Inositol. 1D-myo-Inositol 3-phosphate + H2O <=> myo-Inositol + Orthophosphate (R01187, EC 3.1.3.25). Catalysed by myo-inositol-1(or 4)-monophosphatase: G3T16_17605, G3T16_01525.
- Inositol 1-phosphate => myo-Inositol. Inositol 1-phosphate + H2O <=> myo-Inositol + Orthophosphate (R01185, EC 3.1.3.25). Catalysed by myo-inositol-1(or 4)-monophosphatase: G3T16_17605, G3T16_01525.
- myo-Inositol <=> 2,4,6/3,5-Pentahydroxycyclohexanone. myo-Inositol + NAD+ <=> 2,4,6/3,5-Pentahydroxycyclohexanone + NADH + H+ (R01183, EC 1.1.1.18). Catalysed by myo-inositol 2-dehydrogenase / D-chiro-inositol 1-dehydrogenase: iolG (G3T16_01545).
- 5-Deoxy-D-glucuronate <=> 2-Deoxy-5-keto-D-gluconic acid (R08503, EC 5.3.1.30). Catalysed by 5-deoxy-glucuronate isomerase: iolB (G3T16_01575).
- 2-Deoxy-5-keto-D-gluconic acid => 2-Deoxy-5-keto-D-gluconic acid 6-phosphate. 2-Deoxy-5-keto-D-gluconic acid + ATP <=> 2-Deoxy-5-keto-D-gluconic acid 6-phosphate + ADP (R05661, EC 2.7.1.92). Catalysed by 5-dehydro-2-deoxygluconokinase: iolC (G3T16_01560).
- 3-Oxopropanoate => Acetyl-CoA. 3-Oxopropanoate + CoA + NAD+ <=> Acetyl-CoA + CO2 + NADH + H+ (R00705, EC 1.2.1.18, 1.2.1.27). Catalysed by malonate-semialdehyde dehydrogenase (acetylating) / methylmalonate-semialdehyde dehydrogenase: mmsA (G3T16_06355).
- 3-Oxopropanoate => Acetyl-CoA. 3-Oxopropanoate + CoA + NADP+ <=> Acetyl-CoA + CO2 + NADPH + H+ (R00706, EC 1.2.1.18). Catalysed by malonate-semialdehyde dehydrogenase (acetylating) / methylmalonate-semialdehyde dehydrogenase: mmsA.
- Glycerone phosphate => D-Glyceraldehyde 3-phosphate. D-Glyceraldehyde 3-phosphate <=> Glycerone phosphate (R01015, EC 5.3.1.1). Catalysed by triosephosphate isomerase (TIM): G3T16_05975.
- myo-Inositol 4-phosphate => myo-Inositol. myo-Inositol 4-phosphate + H2O <=> myo-Inositol + Orthophosphate (R01186, EC 3.1.3.25). Catalysed by myo-inositol-1(or 4)-monophosphatase: G3T16_17605, G3T16_01525.
- Phytic acid => D-myo-Inositol 1,2,4,5,6-pentakisphosphate. Phytic acid + H2O <=> D-myo-Inositol 1,2,4,5,6-pentakisphosphate + Orthophosphate (R03371, EC 3.1.3.8). Catalysed by 3-phytase: G3T16_01500.
- 1D-chiro-Inositol <=> 1-Keto-D-chiro-inositol. 1D-chiro-Inositol + NAD+ <=> 1-Keto-D-chiro-inositol + NADH + H+ (R09951, EC 1.1.1.369). Catalysed by myo-inositol 2-dehydrogenase / D-chiro-inositol 1-dehydrogenase: iolG.
